Primary bile acid biosynthesis in unclassified Lachnospiraceae (metagenomic species pangenome msp_0397)
Subsystem of Gut microbiome atlas model msp_0397, a genome-scale metabolic model of unclassified Lachnospiraceae (metagenomic species pangenome msp_0397). It holds 4 reactions.
The model file names no subsystems; reactions are grouped by the subsystem or pathway that their identifiers have in BiGG, VMH, KEGG or MetaCyc, so a group may be only a fragment of its pathway.

reaction | equation | compartment | EC | gene rule | PMID
rxn02015: Taurocholate amidohydrolase | H2O + Taurocholate <=> Taurine + Cholate | cytosol | 3.5.1.24 | - | -
rxn02796: chenodeoxycholoyltaurine amidohydrolase | H2O + Taurochenodeoxycholate <=> Taurine + Chenodiol | cytosol | 3.5.1.24, 3.5.1.74 | - | -
rxn02795: Glycochenodeoxycholate amidohydrolase | H2O + Glycochenodeoxycholate <=> Glycine + Chenodiol | cytosol | 3.5.1.24 | - | -
rxn04068: Glycocholate amidohydrolase | H2O + Glycocholate <=> Glycine + Cholate | cytosol | 3.5.1.24 | - | -